A KEGG organism pathway
Organism: Equus caballus (horse) (Eukaryotes > Animals > Mammals > Perissodactyla)
Projected from a reference pathway through KEGG orthologs, so not all of it need apply to this organism.

Interactions and regulation (reference wiring, genes placed by orthology):
The complex of IGF1R + INS activates IRS1 group (IRS1, IRS2, IRS3, IRS4).
The complex of IGF1R + INS indirectly activates HRAS group (HRAS, KRAS, NRAS, MRAS, RRAS, RRAS2, 100051785 [KRAS]).
IRS1 group activates PIK3CD group (PIK3CD, PIK3CB, PIK3CA, PIK3R1, PIK3R3, PIK3R2).
PIK3CD group activates Phosphatidylinositol-3,4,5-trisphosphate by phosphorylation.
Phosphatidylinositol-3,4,5-trisphosphate activates PDPK1.
PDPK1 activates AKT3/AKT1/AKT2 by phosphorylation.
AKT3/AKT1/AKT2 inhibits the complex of TSC2 + TSC1 by phosphorylation.
The complex of TSC2 + TSC1 inhibits RHEB.
RHEB activates the complex of RPTOR + DEPTOR + MTOR + AKT1S1 + MLST8.
The complex of RPTOR + DEPTOR + MTOR + AKT1S1 + MLST8 activates IGBP1 and RPS6KB2/RPS6KB1.
The complex of RPTOR + DEPTOR + MTOR + AKT1S1 + MLST8 inhibits ULK2 and ATG13 by phosphorylation.
RPS6KB2/RPS6KB1 indirectly inhibits IRS1 group.
IGBP1 activates PPP2CB.
PPP2CB inhibits ULK2 by dephosphorylation.
ULK2 activates ATG2A/ATG2B, RB1CC1, ATG13, BECN1/BECN2, AMBRA1 and SMCR8 by phosphorylation.
ULK2 activates ATG14.
ULK2 binds ATG101.
ATG13 activates ATG9A/ATG9B and ATG14.
ATG13 binds RB1CC1 and ATG101.
RB1CC1 activates ATG16L1/ATG16L2.
ATG14 activates NRBF2.
ATG14 binds BECN1/BECN2.
BECN1/BECN2 activates NRBF2 and PIK3C3.
NRBF2 activates PIK3C3.
PIK3C3 activates 1-Phosphatidyl-D-myo-inositol by phosphorylation.
ATG2A/ATG2B binds WIPI1 group (WIPI1, WIPI2, WDR45, WDR45B).
WIPI1 group activates ATG16L1/ATG16L2.
AMBRA1 activates BECN1/BECN2 by phosphorylation.
AMBRA1 activates TRAF6.
TRAF6 activates ULK2 by ubiquitination.
HRAS group indirectly activates PDPK1.
HRAS group activates RAF1.
RAF1 activates MAP2K1/MAP2K2 by phosphorylation.
MAP2K1/MAP2K2 activates MAPK1/MAPK3 by phosphorylation.
MAPK1/MAPK3 activates the complex of TSC2 + TSC1 by phosphorylation.
PTEN inhibits Phosphatidylinositol-3,4,5-trisphosphate by dephosphorylation.
DEPTOR inhibits MTOR.
The complex of TBK1 + TANK activates SMCR8 by phosphorylation.
The complex of C9orf72 + WDR41 + SMCR8 activates RAB8A/RAB39B.
RAB8A/RAB39B binds GDP.
RAB8A/RAB39B binds GTP.
RAB8A/RAB39B activates SQSTM1.
RAB1A activates C9orf72.
C9orf72 binds ULK2, ATG13 and RB1CC1.
HIF1A indirectly activates DDIT4 and BNIP3.
BNIP3 inhibits RHEB and the complex of BCL2 + BCL2L1.
The complex of BCL2 + BCL2L1 inhibits BECN1/BECN2.
DDIT4 activates the complex of TSC2 + TSC1.
PRKCD activates MAPK8/MAPK10/MAPK9.
MAPK8/MAPK10/MAPK9 inhibits the complex of BCL2 + BCL2L1 by phosphorylation.
The complex of RRAGA/RRAGB + RRAGC/RRAGD activates the complex of RPTOR + DEPTOR + MTOR + AKT1S1 + MLST8.
MLST8 binds MTOR.
CAMKK2 activates PRKAA1/PRKAA2 by phosphorylation.
PRKAA1/PRKAA2 activates the complex of TSC2 + TSC1 by phosphorylation.
PRKAA1/PRKAA2 inhibits RPTOR by phosphorylation.
RPTOR binds MTOR.
MAP3K7 activates PRKAA1/PRKAA2 by phosphorylation.
PRKACB/PRKACA inhibits PRKAA1/PRKAA2, ULK2, ATG13 and GABARAPL1 group (GABARAPL1, GABARAPL2, GABARAP, MAP1LC3C, MAP1LC3A, MAP1LC3B, 100060547 [MAP1LC], 102147898 [MAP1LC], 102150519 [MAP1LC]) by phosphorylation.
PRKACB/PRKACA activates AKT1S1 by phosphorylation.
AKT1S1 inhibits MTOR and RPTOR.
ITPR1 inhibits BECN1/BECN2.
TP53INP2 activates GABARAPL1 group.
STX17 activates ATG14.
SUPT20H/100060518 [SUPT20H]/100060756 [SUPT20H] activates ATG9A/ATG9B.
SH3GLB1 activates UVRAG and ATG9A/ATG9B.
UVRAG indirectly inhibits ATG14.
UVRAG activates RUBCN and BECN1/BECN2.
RUBCN indirectly inhibits PIK3C3.
PRAP1 indirectly activates STK11.
STK11 activates PRKAA1/PRKAA2 by phosphorylation.
ERN1 indirectly activates MAPK8/MAPK10/MAPK9.
EIF2AK3 phosphorylates EIF2S1.
EIF2AK4 phosphorylates EIF2S1.
DAPK3/DAPK1/DAPK2 activates BECN1/BECN2 by phosphorylation.
BAD inhibits the complex of BCL2 + BCL2L1.
HMGB1 activates BECN1/BECN2.
PIK3R4 activates PIK3C3.
MTMR3/MTMR4 inhibits 1-Phosphatidyl-1D-myo-inositol 3-phosphate by dephosphorylation.
1-Phosphatidyl-1D-myo-inositol 3-phosphate activates WIPI1 group and ZFYVE1.
MTMR14 inhibits 1-Phosphatidyl-1D-myo-inositol 3-phosphate by dephosphorylation.
ATG7 activates ATG12 and GABARAPL1 group.
ATG12 binds ATG5.
ATG10 activates ATG12.
ATG16L1/ATG16L2 binds the complex of ATG5 + ATG12.
RAB33B activates ATG16L1/ATG16L2.
The complex of ATG12 + ATG5 + ATG16L1/ATG16L2 activates ATG3.
The complex of ATG12 + ATG5 + ATG16L1/ATG16L2 indirectly activates GABARAPL1 group.
ATG3 activates GABARAPL1 group.
PRKCQ indirectly activates GABARAPL1 group.
ATG4C group (ATG4C, ATG4D, ATG4A, ATG4B) activates GABARAPL1 group.
CFLAR inhibits ATG3.
Phosphatidylethanolamine binds GABARAPL1 group.
GABARAPL1 group binds SQSTM1 group (SQSTM1, NBR1, OPTN, CALCOCO2, TAX1BP1, WDFY3).
SQSTM1 group binds UBA52 group (UBA52, RPS27A, UBB, UBC).
STX17 binds SNAP29.
SNAP29 binds VAMP8.
YKT6 binds SNAP29.
SNAP29 binds STX7.
GABARAPL1 group binds EPG5, PLEKHM1, VPS11 group (VPS11, VPS16, VPS18, VPS33A, VPS39, VPS41), BIRC6 and GORASP2/GORASP1.
EPG5 binds RAB7A/RAB7B.
GORASP2/GORASP1 binds LAMP2/LAMP1.
VPS11 group binds RAB7A/RAB7B.
PLEKHM1 binds RAB7A/RAB7B.

Genes:
PRKAA1 (100009710): 5'-AMP-activated protein kinase catalytic subunit alpha-1 [K07198; EC 2.7.11.31]
HMGB1 (100033873): high mobility group protein B1 [K10802]
UBB (100033924): ubiquitin C [K08770]
PRKAA2 (100034159): 5'-AMP-activated protein kinase catalytic subunit alpha-2 [K07198; EC 2.7.11.31]
PLEKHM1 (100050008): pleckstrin homology domain-containing family M member 1 isoform X1 [K23282]
RAB7A (100050015): ras-related protein Rab-7a [K07897; EC 3.6.5.2]
ZFYVE1 (100050098): zinc finger FYVE domain-containing protein 1 isoform X1 [K17603]
PIK3R1 (100050227): phosphatidylinositol 3-kinase regulatory subunit alpha isoform X3 [K02649]
RB1CC1 (100050327): RB1-inducible coiled-coil protein 1 isoform X1 [K17589]
ATG14 (100050443): beclin 1-associated autophagy-related key regulator [K17889]
SMCR8 (100050558): guanine nucleotide exchange protein SMCR8 [K23611]
AMBRA1 (100050652): activating molecule in BECN1-regulated autophagy protein 1 isoform X5 [K17985]
ATG2A (100050653): autophagy-related protein 2 homolog A isoform X4 [K17906]
ATG13 (100050734): autophagy-related protein 13 [K08331]
RAB7B (100050772): ras-related protein Rab-7b isoform X3 [K07898]
SNAP29 (100050930): synaptosomal-associated protein 29 [K08509]
BCL2 (100050934): apoptosis regulator Bcl-2 isoform X1 [K02161]
RAF1 (100051110): RAF proto-oncogene serine/threonine-protein kinase isoform X1 [K04366; EC 2.7.11.1]
RAB1A (100051331): ras-related protein Rab-1A [K07874]
PRKCD (100051333): protein kinase C delta type isoform X1 [K06068; EC 2.7.11.13]
TANK (100051339): TRAF family member-associated NF-kappa-B activator isoform X4 [K12650]
MTOR (100051341): serine/threonine-protein kinase mTOR isoform X3 [K07203; EC 2.7.11.1]
ATG7 (100051544): ubiquitin-like modifier-activating enzyme ATG7 isoform X3 [K08337]
PIK3CD (100051623): phosphatidylinositol 4,5-bisphosphate 3-kinase catalytic subunit delta isoform isoform X1 [K00922; EC 2.7.1.153]
TBK1 (100051650): serine/threonine-protein kinase TBK1 [K05410; EC 2.7.11.10]
BNIP3 (100051673): BCL2/adenovirus E1B 19 kDa protein-interacting protein 3 [K15464]
UVRAG (100051722): UV radiation resistance-associated gene protein isoform X1 [K21249]
PIK3CB (100051753): phosphatidylinositol 4,5-bisphosphate 3-kinase catalytic subunit beta isoform [K00922; EC 2.7.1.153]
100051785: LOW QUALITY PROTEIN: GTPase KRas-like [K07827]
MAPK8 (100051798): mitogen-activated protein kinase 8 isoform X1 [K04440; EC 2.7.11.24]
YKT6 (100051895): synaptobrevin homolog YKT6 [K08516]
NBR1 (100051928): next to BRCA1 gene 1 protein isoform X1 [K17987]
WDR45 (100052044): WD repeat domain phosphoinositide-interacting protein 4 isoform X1 [K22991]
PIK3R3 (100052122): phosphatidylinositol 3-kinase regulatory subunit gamma isoform X1 [K02649]
AKT1S1 (100052282): proline-rich AKT1 substrate 1 isoform X1 [K16184]
BECN1 (100052295): beclin-1 isoform X1 [K08334]
TRAF6 (100052296): TNF receptor-associated factor 6 [K03175; EC 2.3.2.27]
SH3GLB1 (100052441): endophilin-B1 isoform X1 [K11248]
WDFY3 (100052494): WD repeat and FYVE domain-containing protein 3 isoform X1 [K22262]
MAPK10 (100052608): mitogen-activated protein kinase 10 isoform X1 [K04440; EC 2.7.11.24]
RPS27A (100052644): ubiquitin-40S ribosomal protein S27a [K02977]
PIK3R4 (100052647): phosphoinositide 3-kinase regulatory subunit 4 isoform X2 [K08333; EC 2.7.11.1]
EIF2S1 (100052709): eukaryotic translation initiation factor 2 subunit 1 [K03237]
ITPR1 (100052808): inositol 1,4,5-trisphosphate receptor type 1 isoform X1 [K04958]
VPS16 (100052817): vacuolar protein sorting-associated protein 16 homolog isoform X1 [K20180]
PRKACB (100052828): cAMP-dependent protein kinase catalytic subunit beta isoform X1 [K04345; EC 2.7.11.11]
GORASP2 (100052914): Golgi reassembly-stacking protein 2 [K26797]
RPS6KB2 (100053005): ribosomal protein S6 kinase beta-2 [K04688; EC 2.7.11.1]
PIK3C3 (100053039): phosphatidylinositol 3-kinase catalytic subunit type 3 isoform X1 [K00914; EC 2.7.1.137]
WIPI1 (100053194): WD repeat domain phosphoinositide-interacting protein 1 isoform X2 [K17908]
VAMP8 (100053197): vesicle-associated membrane protein 8 [K08512]
C9orf72 (100053503): protein C9orf72 homolog [K23609]
BCL2L1 (100053597): bcl-2-like protein 1 isoform X1 [K04570]
GABARAPL1 (100053911): gamma-aminobutyric acid receptor-associated protein-like 1 isoform X2 [K08341]
ATG4C (100054106): cysteine protease ATG4C isoform X11 [K08342; EC 3.4.22.-]
ATG2B (100054652): autophagy-related protein 2 homolog B isoform X1 [K17906]
TAX1BP1 (100054756): tax1-binding protein 1 isoform X1 [K21347]
STX17 (100054797): syntaxin-17 [K08491]
AKT3 (100054961): RAC-gamma serine/threonine-protein kinase isoform X1 [K04456; EC 2.7.11.1]
GABARAPL2 (100055295): gamma-aminobutyric acid receptor-associated protein-like 2 [K08341]
BAD (100055447): bcl2-associated agonist of cell death [K02158]
HRAS (100055481): GTPase HRas isoform X1 [K02833]
IGF1R (100055698): insulin-like growth factor 1 receptor [K05087; EC 2.7.10.1]
RRAS (100055781): ras-related protein R-Ras [K07829]
CALCOCO2 (100055791): calcium-binding and coiled-coil domain-containing protein 2 [K21348]
STK11 (100055913): serine/threonine-protein kinase STK11 isoform X3 [K07298; EC 2.7.11.1]
ATG9A (100056136): autophagy-related protein 9A isoform X1 [K17907]
RPTOR (100056244): regulatory-associated protein of mTOR isoform X10 [K07204]
IGBP1 (100056276): immunoglobulin-binding protein 1 isoform X1 [K17606]
WDR45B (100056668): WD repeat domain phosphoinositide-interacting protein 3 isoform X1 [K22991]
OPTN (100056689): optineurin [K19946]
VPS18 (100057119): vacuolar protein sorting-associated protein 18 homolog [K20181]
DEPTOR (100057185): DEP domain-containing mTOR-interacting protein isoform X1 [K20402]
RPS6KB1 (100057481): ribosomal protein S6 kinase beta-1 isoform X1 [K04688; EC 2.7.11.1]
MAPK1 (100057701): mitogen-activated protein kinase 1 isoform X2 [K04371; EC 2.7.11.24]
ATG4D (100057841): cysteine protease ATG4D [K08342; EC 3.4.22.-]
MAPK9 (100057961): mitogen-activated protein kinase 9 isoform X1 [K04440; EC 2.7.11.24]
PIK3CA (100058141): phosphatidylinositol 4,5-bisphosphate 3-kinase catalytic subunit alpha isoform isoform X1 [K00922; EC 2.7.1.153]
CAMKK2 (100058510): calcium/calmodulin-dependent protein kinase kinase 2 isoform X1 [K07359; EC 2.7.11.17]
MTMR14 (100058531): myotubularin-related protein 14 isoform X1 [K18086; EC 3.1.3.64, 3.1.3.95]
VPS33A (100058750): vacuolar protein sorting-associated protein 33A isoform X1 [K20182]
MTMR3 (100058825): myotubularin-related protein 3 isoform X2 [K18082; EC 3.1.3.48, 3.1.3.64, 3.1.3.95]
UBC (100059289): polyubiquitin-C [K08770]
NRAS (100059469): GTPase NRas [K07828]
IRS4 (100059954): insulin receptor substrate 4 [K17446]
ATG4A (100060165): cysteine protease ATG4A isoform X1 [K08342; EC 3.4.22.-]
100060518: transcription factor SPT20 homolog [K21245]
100060547: microtubule-associated proteins 1A/1B light chain 3B [K10435]
100060756: transcription factor SPT20 homolog [K21245]
BECN2 (100060790): beclin-2 [K08334]
WIPI2 (100060823): WD repeat domain phosphoinositide-interacting protein 2 isoform X1 [K17908]
MAP1LC3C (100060830): LOW QUALITY PROTEIN: microtubule-associated proteins 1A/1B light chain 3C [K10435]
CTSB (100060963): cathepsin B isoform X1 [K01363; EC 3.4.22.1]
AKT1 (100061130): RAC-alpha serine/threonine-protein kinase isoform X1 [K04456; EC 2.7.11.1]
HIF1A (100061166): hypoxia-inducible factor 1-alpha [K08268]
LOC100061234 (100061234): cathepsin L1 isoform X1 [K01365; EC 3.4.22.15]
DAPK3 (100061244): death-associated protein kinase 3 [K08803; EC 2.7.11.1]
ATG3 (100061410): ubiquitin-like-conjugating enzyme ATG3 isoform X2 [K08343]
CTSL (100061532): cathepsin L1 [K01365; EC 3.4.22.15]
DAPK1 (100061567): death-associated protein kinase 1 isoform X3 [K08803; EC 2.7.11.1]
LAMP2 (100061837): lysosome-associated membrane glycoprotein 2 isoform X3 [K06528]
IRS1 (100061987): insulin receptor substrate 1 [K16172]
PPP2CB (100062224): serine/threonine-protein phosphatase 2A catalytic subunit beta isoform [K04382; EC 3.1.3.16]
PTEN (100062388): phosphatidylinositol 3,4,5-trisphosphate 3-phosphatase and dual-specificity protein phosphatase PTEN [K01110; EC 3.1.3.16, 3.1.3.48, 3.1.3.67]
SUPT20H (100062531): transcription factor SPT20 homolog isoform X10 [K21245]
ATG101 (100062689): autophagy-related protein 101 isoform X2 [K19730]
VPS41 (100062843): vacuolar protein sorting-associated protein 41 homolog isoform X1 [K20184]
RAB39B (100062885): ras-related protein Rab-39B [K07925]
MAP2K2 (100063190): dual specificity mitogen-activated protein kinase kinase 2 [K04369; EC 2.7.12.2]
VPS11 (100063269): vacuolar protein sorting-associated protein 11 homolog isoform X2 [K20179]
RAB33B (100063290): ras-related protein Rab-33B [K07920]
RRAGA (100063565): ras-related GTP-binding protein A [K16185]
ATG9B (100064027): autophagy-related protein 9B isoform X3 [K17907]
PRKACA (100064302): cAMP-dependent protein kinase catalytic subunit alpha isoform X3 [K04345; EC 2.7.11.11]
ERN1 (100064339): serine/threonine-protein kinase/endoribonuclease IRE1 [K08852; EC 2.7.11.1, 3.1.26.-]
RHEB (100064440): GTP-binding protein Rheb [K07208]
KRAS (100064473): GTPase KRas isoform X1 [K07827]
AKT2 (100064671): RAC-beta serine/threonine-protein kinase [K04456; EC 2.7.11.1]
MRAS (100064781): ras-related protein M-Ras isoform X1 [K07831]
ATG16L1 (100064920): autophagy-related protein 16-1 isoform X1 [K17890]
WDR41 (100065484): WD repeat-containing protein 41 isoform X1 [K23610]
TSC2 (100065679): tuberin isoform X2 [K07207]
MAP3K7 (100065841): mitogen-activated protein kinase kinase kinase 7 isoform X2 [K04427; EC 2.7.11.25]
MAP2K1 (100065996): dual specificity mitogen-activated protein kinase kinase 1 isoform X2 [K04368; EC 2.7.12.2]
MAPK3 (100066173): mitogen-activated protein kinase 3 [K04371; EC 2.7.11.24]
ATG5 (100066344): autophagy protein 5 isoform X2 [K08339]
EIF2AK3 (100066488): eukaryotic translation initiation factor 2-alpha kinase 3 isoform X1 [K08860; EC 2.7.11.1]
TSC1 (100066615): hamartin isoform X1 [K07206]
DAPK2 (100066921): death-associated protein kinase 2 isoform X2 [K08803; EC 2.7.11.1]
LAMP1 (100067211): lysosome-associated membrane glycoprotein 1 [K06528]
SQSTM1 (100067231): sequestosome-1 isoform X1 [K14381]
ATG4B (100067797): cysteine protease ATG4B isoform X1 [K08342; EC 3.4.22.-]
CFLAR (100068181): CASP8 and FADD-like apoptosis regulator isoform X1 [K04724]
GORASP1 (100068445): Golgi reassembly-stacking protein 1 isoform X1 [K26797]
EPG5 (100068733): ectopic P granules protein 5 homolog isoform X1 [K23883]
RRAGC (100068917): ras-related GTP-binding protein C [K16186]
IRS3 (100069009): insulin receptor substrate 3 [K17445]
RUBCN (100070138): run domain Beclin-1-interacting and cysteine-rich domain-containing protein isoform X4 [K19330]
PRKCQ (100070207): protein kinase C theta type isoform X1 [K18052; EC 2.7.11.13]
BIRC6 (100070568): baculoviral IAP repeat-containing protein 6 isoform X1 [K10586; EC 2.3.2.23]
MTMR4 (100070938): myotubularin-related protein 4 isoform X1 [K18082; EC 3.1.3.48, 3.1.3.64, 3.1.3.95]
UBA52 (100071005): ubiquitin-60S ribosomal protein L40 [K02927]
VPS39 (100071007): vam6/Vps39-like protein isoform X1 [K20183]
RRAGD (100071018): ras-related GTP-binding protein D [K16186]
EIF2AK4 (100071494): eIF-2-alpha kinase GCN2 isoform X1 [K16196; EC 2.7.11.1]
RRAS2 (100071586): ras-related protein R-Ras2 isoform X1 [K07830]
NRBF2 (100072436): nuclear receptor-binding factor 2 isoform X1 [K21246]
DDIT4 (100072811): DNA damage-inducible transcript 4 protein [K08270]
STX7 (100073104): syntaxin-7 isoform X2 [K08488]
ULK2 (100073154): serine/threonine-protein kinase ULK2 isoform X1 [K08269; EC 2.7.11.1]
ATG12 (100073160): ubiquitin-like protein ATG12 isoform X1 [K08336]
ATG10 (100073249): ubiquitin-like-conjugating enzyme ATG10 isoform X5 [K17888]
MAP1LC3A (100146217): microtubule-associated proteins 1A/1B light chain 3A [K10435]
IRS2 (100146249): insulin receptor substrate 2 isoform X1 [K07187]
PIK3R2 (100146348): phosphatidylinositol 3-kinase regulatory subunit beta [K02649]
ATG16L2 (100146693): autophagy-related protein 16-2 isoform X1 [K20868]
MLST8 (100146703): target of rapamycin complex subunit LST8 isoform X1 [K08266]
RAB8A (100147248): ras-related protein Rab-8A isoform X2 [K07901]
RRAGB (100629499): ras-related GTP-binding protein B isoform X1 [K16185]
CTSD (100629639): cathepsin D [K01379; EC 3.4.23.5]
MAP1LC3B (100630367): microtubule-associated proteins 1A/1B light chain 3B [K10435]
PDPK1 (100630736): 3-phosphoinositide-dependent protein kinase 1 isoform X1 [K06276; EC 2.7.11.1]
102147898: microtubule-associated proteins 1A/1B light chain 3 beta 2-like [K10435]
PRAP1 (102148738): proline-rich acidic protein 1 [K21250]
102150519: microtubule-associated proteins 1A/1B light chain 3 beta 2-like [K10435]
TP53INP2 (106782401): tumor protein p53-inducible nuclear protein 2 isoform X1 [K21247]
GABARAP (111775730): gamma-aminobutyric acid receptor-associated protein [K08341]
INS (111776000): insulin [K04526]

Compounds on the reference map, across all species:
GDP; GTP; Phosphatidylethanolamine; 1-Phosphatidyl-D-myo-inositol; 1-Phosphatidyl-1D-myo-inositol 3-phosphate; Phosphatidylinositol-3,4,5-trisphosphate

This pathway is Autophagy - animal - Equus caballus (horse).
KEGG pathway ecb04140
Class: Cellular Processes > Transport and catabolism

Autophagy (or macroautophagy) is a cellular catabolic pathway involving in protein degradation, organelle turnover, and non-selective breakdown of cytoplasmic components, which is evolutionarily conserved among eukaryotes and exquisitely regulated. This progress initiates with production of the autophagosome, a double-membrane intracellular structure of reticular origin that engulfs cytoplasmic contents and ultimately fuses with lysosomes for cargo degradation. Autophagy is regulated in response to extra- or intracellular stress and signals such as starvation, growth factor deprivation and ER stress. Constitutive level of autophagy plays an important role in cellular homeostasis and maintains quality control of essential cellular components.

Related pathways:
MAPK signaling pathway; Protein processing in endoplasmic reticulum; Lysosome; mTOR signaling pathway; AMPK signaling pathway; Insulin signaling pathway

References:
Meijer AJ and Codogno P. Regulation and role of autophagy in mammalian cells. Int J Biochem Cell Biol 36:2445-62 (2004) doi:10.1016/j.biocel.2004.02.002
Deretic V. Autophagy in innate and adaptive immunity. Trends Immunol 26:523-8 (2005) doi:10.1016/j.it.2005.08.003
Levine B and Yuan J. Autophagy in cell death: an innocent convict? J Clin Invest 115:2679-88 (2005) doi:10.1172/JCI26390
Tanida I et al. LC3 conjugation system in mammalian autophagy. Int J Biochem Cell Biol 36:2503-18 (2004) doi:10.1016/j.biocel.2004.05.009
Lum JJ et al. Autophagy in metazoans: cell survival in the land of plenty. Nat Rev Mol Cell Biol 6:439-48 (2005) doi:10.1038/nrm1660
Reggiori F and Klionsky DJ. Autophagosomes: biogenesis from scratch? Curr Opin Cell Biol 17:415-22 (2005) doi:10.1016/j.ceb.2005.06.007
Klionsky DJ and Emr SD. Autophagy as a regulated pathway of cellular degradation. Science 290:1717-21 (2000) doi:10.1126/science.290.5497.1717
Bechet D et al. Lysosomal proteolysis in skeletal muscle. Int J Biochem Cell Biol 37:2098-114 (2005) doi:10.1016/j.biocel.2005.02.029
He C and Klionsky DJ. Regulation mechanisms and signaling pathways of autophagy. Annu Rev Genet 43:67-93 (2009) doi:10.1146/annurev-genet-102808-114910
Yang Z and Klionsky DJ. An overview of the molecular mechanism of autophagy. Curr Top Microbiol Immunol 335:1-32 (2009) doi:10.1007/978-3-642-00302-8_1
Yang Z and Klionsky DJ. Mammalian autophagy: core molecular machinery and signaling regulation. Curr Opin Cell Biol 22:124-31 (2010) doi:10.1016/j.ceb.2009.11.014
Chen Y and Klionsky DJ. The regulation of autophagy - unanswered questions. J Cell Sci 124:161-70 (2011) doi:10.1242/jcs.064576
Mizushima N et al. The role of Atg proteins in autophagosome formation. Annu Rev Cell Dev Biol 27:107-32 (2011) doi:10.1146/annurev-cellbio-092910-154005
Russell RC et al. Autophagy regulation by nutrient signaling. Cell Res 24:42-57 (2014) doi:10.1038/cr.2013.166
Noda NN and Fujioka Y. Atg1 family kinases in autophagy initiation. Cell Mol Life Sci 72:3083-96 (2015) doi:10.1007/s00018-015-1917-z
